FMN biosynthesis in Streptomyces mangrovi

Class: Cofactor biosynthesis. Proteins placed by automatic annotation (unreviewed entries).

Sub-pathway: FMN from riboflavin (ATP route)
Step 1 of 1: riboflavin kinase (EC 2.7.1.26); FAD synthase (EC 2.7.7.2). Genes: SAMN05192584_112137 (A0A1I4ENX6)
  riboflavin + ATP = FMN + ADP + H(+) [RHEA:14357]
  FMN + ATP + H(+) = FAD + diphosphate [RHEA:17237]
